# Biotin metabolism - Pyxidicoccus parkwayensis
KEGG pathway ppak00780
Organism: Pyxidicoccus parkwayensis (Prokaryotes > Bacteria > Myxococcota > Pyxidicoccus)
Derived from the reference map by orthology, which does not show that the pathway is active here.
Only part of this genome's gene assignments is listed here.
Class: Metabolism > Metabolism of cofactors and vitamins

Biotin biosynthesis, pimeloyl-ACP/CoA => biotin (module M00123, complete in this genome):
Step 1: Pimeloyl-[acyl-carrier protein] => 8-Amino-7-oxononanoate. Pimeloyl-[acyl-carrier protein] + L-Alanine <=> 8-Amino-7-oxononanoate + Acyl-carrier protein + CO2 (R10124, EC 2.3.1.47). Catalysed by 8-amino-7-oxononanoate synthase: bioF (JY651_32455).
Step 2: New starting compound: Pimeloyl-CoA => 8-Amino-7-oxononanoate. Pimeloyl-CoA + L-Alanine <=> 8-Amino-7-oxononanoate + CoA + CO2 (R03210, EC 2.3.1.47). Catalysed by 8-amino-7-oxononanoate synthase: bioF.
Step 3: 8-Amino-7-oxononanoate => 7,8-Diaminononanoate. S-Adenosyl-L-methionine + 8-Amino-7-oxononanoate <=> S-Adenosyl-4-methylthio-2-oxobutanoate + 7,8-Diaminononanoate (R03231, EC 2.6.1.62). Catalysed by adenosylmethionine---8-amino-7-oxononanoate aminotransferase: bioA (JY651_38535).
Step 4: 7,8-Diaminononanoate => Dethiobiotin. ATP + 7,8-Diaminononanoate + CO2 <=> ADP + Orthophosphate + Dethiobiotin (R03182, EC 6.3.3.3). Catalysed by dethiobiotin synthetase: bioD (JY651_32450).
Step 5: Dethiobiotin => Biotin. Dethiobiotin + Sulfur donor + 2 S-Adenosyl-L-methionine + 2 e- + 2 H+ <=> Biotin + 2 L-Methionine + 2 5'-Deoxyadenosine (R01078, EC 2.8.1.6). Catalysed by biotin synthase: bioB (JY651_32460).

Further reactions:
- Malonyl-[acp] methyl ester => 3-Ketoglutaryl-[acp] methyl ester. Malonyl-[acp] methyl ester + Malonyl-[acyl-carrier protein] <=> 3-Ketoglutaryl-[acp] methyl ester + CO2 + Acyl-carrier protein (R10115, EC 2.3.1.179, 2.3.1.41). Catalysed by 3-oxoacyl-[acyl-carrier-protein] synthase I: JY651_43755; 3-oxoacyl-[acyl-carrier-protein] synthase II: JY651_01440, JY651_13940.
- 3-Ketoglutaryl-[acp] methyl ester => 3-Hydroxyglutaryl-[acp] methyl ester. 3-Ketoglutaryl-[acp] methyl ester + NADPH + H+ <=> 3-Hydroxyglutaryl-[acp] methyl ester + NADP+ (R10116, EC 1.1.1.100). Catalysed by 3-oxoacyl-[acyl-carrier protein] reductase: fabG (JY651_08260), JY651_32530.
- Glutaryl-[acp] methyl ester => 3-Ketopimeloyl-[acp] methyl ester. Glutaryl-[acp] methyl ester + Malonyl-[acyl-carrier protein] <=> 3-Ketopimeloyl-[acp] methyl ester + CO2 + Acyl-carrier protein (R10119, EC 2.3.1.179, 2.3.1.41). Catalysed by 3-oxoacyl-[acyl-carrier-protein] synthase I: JY651_43755; 3-oxoacyl-[acyl-carrier-protein] synthase II: JY651_01440, JY651_13940.
- 3-Ketopimeloyl-[acp] methyl ester => 3-Hydroxypimeloyl-[acp] methyl ester. 3-Ketopimeloyl-[acp] methyl ester + NADPH + H+ <=> 3-Hydroxypimeloyl-[acp] methyl ester + NADP+ (R10120, EC 1.1.1.100). Catalysed by 3-oxoacyl-[acyl-carrier protein] reductase: fabG, JY651_32530.
- 8-Amino-7-(carboxyamino)nonanoate => Dethiobiotin. 8-Amino-7-(carboxyamino)nonanoate + ATP <=> Dethiobiotin + ADP + Orthophosphate (R12934, EC 6.3.3.3). Catalysed by dethiobiotin synthetase: bioD.

Modules complete in this genome:
- Biotin biosynthesis, pimeloyl-ACP/CoA => biotin (M00123)
